A KEGG organism pathway
Organism: Aquella oligotrophica (Prokaryotes > Bacteria > Betaproteobacteria > Aquella)
Projected from a reference pathway through KEGG orthologs, so not all of it need apply to this organism.

Reaction sequence 1:
1. Phosphoenolpyruvate + CO2 => Oxaloacetate. Orthophosphate + Oxaloacetate <=> H2O + Phosphoenolpyruvate + CO2 (R00345, EC 4.1.1.31). Catalysed by phosphoenolpyruvate carboxylase: CUN60_08900.
2. Oxaloacetate => (S)-Malate. (S)-Malate + NAD+ <=> Oxaloacetate + NADH + H+ (R00342, EC 1.1.1.37). Catalysed by malate dehydrogenase: CUN60_00190.

Reaction sequence 2 (genes listed for only part of it):
1. CO2 + D-Ribulose 1,5-bisphosphate => 3-Phospho-D-glycerate. Reaction R00024. No gene is listed for this step.
2. 3-Phospho-D-glycerate => 3-Phospho-D-glyceroyl phosphate. ATP + 3-Phospho-D-glycerate <=> ADP + 3-Phospho-D-glyceroyl phosphate (R01512, EC 2.7.2.3). Catalysed by phosphoglycerate kinase: pgk (CUN60_02505).
3. 3-Phospho-D-glyceroyl phosphate => D-Glyceraldehyde 3-phosphate. D-Glyceraldehyde 3-phosphate + Orthophosphate + NAD+ <=> 3-Phospho-D-glyceroyl phosphate + NADH + H+ (R01061, EC 1.2.1.12). Catalysed by glyceraldehyde 3-phosphate dehydrogenase (phosphorylating): gap (CUN60_04220).
4. D-Glyceraldehyde 3-phosphate <=> Glycerone phosphate (R01015, EC 5.3.1.1). Catalysed by triosephosphate isomerase (TIM): tpiA (CUN60_03370).
5. D-Glyceraldehyde 3-phosphate + Glycerone phosphate => D-Fructose 1,6-bisphosphate. D-Fructose 1,6-bisphosphate <=> Glycerone phosphate + D-Glyceraldehyde 3-phosphate (R01068, EC 4.1.2.13). Catalysed by fructose-bisphosphate aldolase, class II: CUN60_05335.
6. D-Fructose 1,6-bisphosphate => D-Fructose 6-phosphate. Reaction R00762. No gene is listed for this step.
7. D-Fructose 6-phosphate + D-Glyceraldehyde 3-phosphate <=> D-Erythrose 4-phosphate + D-Xylulose 5-phosphate (R01067, EC 2.2.1.1). Catalysed by transketolase: tkt (CUN60_04215).
8. D-Erythrose 4-phosphate + Glycerone phosphate => Sedoheptulose 1,7-bisphosphate. Sedoheptulose 1,7-bisphosphate <=> Glycerone phosphate + D-Erythrose 4-phosphate (R01829, EC 4.1.2.13). Catalysed by fructose-bisphosphate aldolase, class II: CUN60_05335.
9. From the product of step 7: D-Erythrose 4-phosphate + D-Fructose 6-phosphate => Sedoheptulose 7-phosphate + D-Glyceraldehyde 3-phosphate. Sedoheptulose 7-phosphate + D-Glyceraldehyde 3-phosphate <=> D-Erythrose 4-phosphate + D-Fructose 6-phosphate (R08575, EC 2.2.1.2). Catalysed by transaldolase: tal (CUN60_11900).
10. From the product of step 8: Sedoheptulose 1,7-bisphosphate => Sedoheptulose 7-phosphate. Reaction R01845. No gene is listed for this step.
11. Sedoheptulose 7-phosphate + D-Glyceraldehyde 3-phosphate <=> D-Ribose 5-phosphate + D-Xylulose 5-phosphate (R01641, EC 2.2.1.1). Catalysed by transketolase: tkt.
12. D-Ribose 5-phosphate <=> D-Ribulose 5-phosphate (R01056, EC 5.3.1.6). Catalysed by ribose 5-phosphate isomerase A: CUN60_04935.
13. From the product of step 11: D-Xylulose 5-phosphate => D-Ribulose 5-phosphate. D-Ribulose 5-phosphate <=> D-Xylulose 5-phosphate (R01529, EC 5.1.3.1). Catalysed by ribulose-phosphate 3-epimerase: CUN60_07430.
14. D-Ribulose 5-phosphate => D-Ribulose 1,5-bisphosphate. Reaction R01523. No gene is listed for this step.

Further reactions:
- (S)-Malate <=> Pyruvate + CO2. (S)-Malate + NADP+ <=> Pyruvate + CO2 + NADPH + H+ (R00216, EC 1.1.1.40). Catalysed by malate dehydrogenase (oxaloacetate-decarboxylating)(NADP+): CUN60_08295.

Name of this pathway: Carbon fixation in photosynthetic organisms - Aquella oligotrophica
KEGG pathway nba00710
Class: Metabolism > Energy metabolism

Modules complete in this genome:
- CAM (Crassulacean acid metabolism), dark (M00168)
